Organism: Brevibacillus laterosporus. Proteins placed by automatic annotation (unreviewed entries).

Member: glycine hydroxymethyltransferase (EC 2.1.2.1). Genes: glyA (EEL30_04250, A0A502IG27)
  (6R)-5,10-methylene-5,6,7,8-tetrahydrofolate + glycine + H2O = (6S)-5,6,7,8-tetrahydrofolate + L-serine [RHEA:15481]
Member: formate--tetrahydrofolate ligase (EC 6.3.4.3). Genes: fhs (EEL30_09900, A0A518V6K5)
  (6S)-5,6,7,8-tetrahydrofolate + formate + ATP = (6R)-10-formyltetrahydrofolate + ADP + phosphate [RHEA:20221]
Member: methylenetetrahydrofolate dehydrogenase (NADP(+)) (EC 1.5.1.5); methenyltetrahydrofolate cyclohydrolase (EC 3.5.4.9). Genes: folD (EEL30_15405, A0A502HSC9)
  (6R)-5,10-methylene-5,6,7,8-tetrahydrofolate + NADP(+) = (6R)-5,10-methenyltetrahydrofolate + NADPH [RHEA:22812]
  (6R)-5,10-methenyltetrahydrofolate + H2O = (6R)-10-formyltetrahydrofolate + H(+) [RHEA:23700]
Other members. Genes: EEL30_14345 (A0A502INB8)

Pathway: tetrahydrofolate interconversion (one-carbon metabolism) in Brevibacillus laterosporus.
